# common variable immunodeficiency 3

Organism: Mus musculus
Source: Rat Genome Database disease ontology annotations
Evidence codes: ISO sequence orthology

A common variable immunodeficiency that has material basis in homozygous or compound heterozygous mutation in the CD19 gene on chromosome 16p11.2.

Genes annotated directly (1):
- Cd19 (CD19 antigen): ISO from OMIM; ISO from ClinVar PMID:24033266

Identifier: DOID:0081146
Synonyms: ANTIBODY DEFICIENCY DUE TO CD19 DEFECT; CD19-RELATED CONDITION; CVID3
Parent terms: is a autosomal recessive disease; is a common variable immunodeficiency
